ODAD1
Organism: Homo sapiens

Predicted complexes listed under this subunit:
- TCF24, ODAD1 [hu.MAP3]
- ENTR1, ODAD1, CAMSAP3 [hu.MAP3]